One subsystem of Path2Models BMID000000142552, a genome-scale metabolic model of Verticillium albo-atrum (strain VaMs.102 / ATCC MYA-4576 / FGSC 10136): 2 reactions and 4 genes.
The model assigns no subsystems; reactions are grouped by the KEGG pathway of their KEGG reaction, so a group may be only a fragment of its pathway. Arrows are two-way because the pipeline did not curate directions.

1. pyruvate:pyruvate acetaldehydetransferase (decarboxylating), EC 2.2.1.6, 4.1.3.18
   H(+) + 2 pyruvate <=> CO(2) + 2-acetyllactate  (intracellular)
   Genes: VDBG_01377 or VDBG_01594

2. (2R,3S)-3-methylmalate:NAD+ oxidoreductase, EC 1.1.1.85, 1.1.1.n5
   NADH(2-) + CO(2) + 2-oxobutanoate <=> D-erythro-3-methylmalate(2-) + NAD(+)  (intracellular)
   Genes: VDBG_08810 or VDBG_10025

Subsystem: C5-Branched dibasic acid metabolism